Organism: Gleimia coleocanis DSM 15436. Proteins placed by automatic annotation (unreviewed entries).

Sub-pathway: XMP from IMP
Step 1 of 1: IMP dehydrogenase (EC 1.1.1.205). Genes: guaB (HMPREF0044_0693, C0W0V0)
  IMP + NAD(+) + H2O = XMP + NADH + H(+) [RHEA:11708]

Pathway: XMP biosynthesis via de novo pathway (purine metabolism) in Gleimia coleocanis DSM 15436.
